Organism: Nisaea acidiphila MEBiC11861, genome GCF_024662015.1 (Alphaproteobacteria); 5 of 9 orthologous groups of one pathway present.

- NadB, Aspartate oxidase (COG0029; EC 1.4.3.16): NUH88_RS12365 (WP_257766717.1, 584 aa)
  L-aspartate + O2 = iminosuccinate + H2O2
- PncB, Nicotinate phosphoribosyltransferase (COG1488; EC 6.3.4.21): NUH88_RS19780 (WP_257768397.1, 399 aa)
  5-phospho-alpha-D-ribose 1-diphosphate + nicotinate + ATP + H2O = nicotinate beta-D-ribonucleotide + ADP + phosphate + diphosphate
- NadD, Nicotinate mononucleotide adenylyltransferase (COG1057; EC 2.7.7.18): NUH88_RS11715 (WP_257766593.1, 210 aa)
  nicotinate beta-D-ribonucleotide + ATP + H(+) = deamido-NAD(+) + diphosphate
- NadE, NAD+ synthase (COG0171; EC 6.3.1.5): NUH88_RS19835 (WP_257768415.1, 564 aa)
  deamido-NAD(+) + NH4(+) + ATP = AMP + diphosphate + NAD(+) + H(+)
- PncC, Nicotinamide mononucleotide deamidase (COG1546; EC 3.5.1.42): NUH88_RS00525 (WP_257769285.1, 164 aa), NUH88_RS07850 (WP_257771196.1, 164 aa)
  beta-nicotinamide D-ribonucleotide + H2O = nicotinate beta-D-ribonucleotide + NH4(+)
Not found in this genome: NadA (COG0379), NadC (COG0157), NadR (COG1056), NadR3 (COG3172)

Pathway or system: NAD biosynthesis.
